Organism: Marinobacter psychrophilus. Proteins placed by automatic annotation (unreviewed entries).

Sub-pathway: L-ectoine from L-aspartate 4-semialdehyde
Step 2 of 3: diaminobutyrate acetyltransferase (EC 2.3.1.178). Genes: ectA (ABA45_00655, A0A0H4HZS6)
  L-2,4-diaminobutanoate + acetyl-CoA = (2S)-4-acetamido-2-aminobutanoate + CoA + H(+) [RHEA:16901]
Step 3 of 3: ectoine synthase (EC 4.2.1.108). Genes: ectC (ABA45_00360, A0A0H4HWI6)
  (2S)-4-acetamido-2-aminobutanoate = L-ectoine + H2O [RHEA:17281]

Pathway: ectoine biosynthesis (amine and polyamine biosynthesis) in Marinobacter psychrophilus.
